[NiFe] hydrogenase maturation in Desulfurobacterium thermolithotrophum DSM 11699

Class: Protein modification. Proteins placed by automatic annotation (unreviewed entries).

Member. Genes: Dester_0448 (F0S2N0)
  C-terminal L-cysteinyl-[HypE protein] + carbamoyl phosphate + ATP + H2O = C-terminal S-carboxamide-L-cysteinyl-[HypE protein] + AMP + phosphate + diphosphate + H(+) [RHEA:55636]
